Riboflavin biosynthesis in Xenorhabdus szentirmaii DSM 16338

Class: Cofactor biosynthesis. Proteins placed by automatic annotation (unreviewed entries).

Sub-pathway: 2-hydroxy-3-oxobutyl phosphate from D-ribulose 5-phosphate
Step 1 of 1: 3,4-dihydroxy-2-butanone-4-phosphate synthase (EC 4.1.99.12). Genes: ribB (XSR1_20122, W1IWU1)
  D-ribulose 5-phosphate = (2S)-2-hydroxy-3-oxobutyl phosphate + formate + H(+) [RHEA:18457]

Sub-pathway: 5-amino-6-(D-ribitylamino)uracil from GTP
Step 1 of 4: GTP cyclohydrolase II (EC 3.5.4.25). Genes: ribA (XSR1_10107, W1IQ57), ribA (XSR1_30062, W1IZE5), ribA (XSR1_40176, W1J092)
  GTP + 4 H2O = 2,5-diamino-6-hydroxy-4-(5-phosphoribosylamino)-pyrimidine + formate + 2 phosphate + 3 H(+) [RHEA:23704]
Step 2 of 4: diaminohydroxyphosphoribosylaminopyrimidine deaminase (EC 3.5.4.26); 5-amino-6-(5-phosphoribosylamino)uracil reductase (EC 1.1.1.193). Genes: ribD (XSR1_30158, W1J1G1)
  2,5-diamino-6-hydroxy-4-(5-phosphoribosylamino)-pyrimidine + H2O + H(+) = 5-amino-6-(5-phospho-D-ribosylamino)uracil + NH4(+) [RHEA:21868]
  5-amino-6-(5-phospho-D-ribitylamino)uracil + NADP(+) = 5-amino-6-(5-phospho-D-ribosylamino)uracil + NADPH + H(+) [RHEA:17845]

Sub-pathway: riboflavin from 2-hydroxy-3-oxobutyl phosphate and 5-amino-6-(D-ribitylamino)uracil
Step 1 of 2: 6,7-dimethyl-8-ribityllumazine synthase (EC 2.5.1.78). Genes: ribH (XSR1_30157, W1IXX3)
  (2S)-2-hydroxy-3-oxobutyl phosphate + 5-amino-6-(D-ribitylamino)uracil = 6,7-dimethyl-8-(1-D-ribityl)lumazine + phosphate + 2 H2O + H(+) [RHEA:26152]
Step 2 of 2: riboflavin synthase (EC 2.5.1.9). Genes: ribE (XSR1_10268, W1IQW2), ribE (XSR1_30059, W1IXM1)
  2 6,7-dimethyl-8-(1-D-ribityl)lumazine + H(+) = 5-amino-6-(D-ribitylamino)uracil + riboflavin [RHEA:20772]
